Organism: Kalanchoe fedtschenkoi
Source: KfedtschenkoiCyc enzyme list, placed on PMN pathways by enzyme name (computationally predicted pathway/genome database)

Reaction steps:
1. dioxygen + α-linolenate => 13(S)-HPOTE (EC 1.13.11.12)
   enzyme: linolenate 13S-lipoxygenase, encoded by Kaladp0422s0001, Kaladp0422s0002, Kaladp0422s0004, Kaladp0043s0265, Kaladp0747s0006, Kaladp0747s0007, Kaladp0747s0009, Kaladp0906s0001, Kaladp0011s1167, Kaladp0088s0077, Kaladp0088s0078, Kaladp0025s0003, Kaladp0024s0445, Kaladp0867s0028
2. 13(S)-HPOTE => (9Z)-12-oxo-dodec-9-enoate + (Z)-3-hexanal (EC 4.2.1.M19, 4.2.1.M17)
   enzyme: 13-HPOTE lyase, encoded by Kaladp0030s0062, Kaladp0033s0341
3. (Z)-3-hexanal => (E)-2-hexenal (spontaneous)
4. (E)-2-hexenal + NADPH + H+ => (E)-2-hexenol + NADP+ (EC 1.1.1.2)
   enzyme: trans-2-hexenal reductase, encoded by Kaladp0098s0137, Kaladp0087s0169, Kaladp0515s0016, Kaladp1048s0002, Kaladp0024s0244, Kaladp0071s0421, Kaladp0037s0508, Kaladp0045s0400, Kaladp0070s0159, Kaladp0085s0034
5. (Z)-3-hexanal + NADH + H+ => (Z)-hex-3-en-ol + NAD+
   no enzyme is linked to this step in the database
   follows step 2
6. acetyl-CoA + (Z)-hex-3-en-ol => (3Z)-hex-3-en-1-yl acetate + coenzyme A (EC 2.3.1.195)
   no enzyme is linked to this step in the database
7. linoleate + dioxygen => (13S)-HPODE (EC 1.13.11.12)
   enzyme: linoleate 13S-lipoxygenase, encoded by Kaladp0422s0001, Kaladp0422s0002, Kaladp0422s0004, Kaladp0043s0265, Kaladp0747s0006, Kaladp0747s0007, Kaladp0747s0009, Kaladp0906s0001, Kaladp0011s1167, Kaladp0088s0077, Kaladp0088s0078, Kaladp0025s0003, Kaladp0024s0445, Kaladp0867s0028
8. (13S)-HPODE => (9Z)-12-oxo-dodec-9-enoate + 1-hexanal (EC 4.2.1.M19, 4.2.1.M17)
   enzyme: 13-HPODE lyase, encoded by Kaladp0030s0062, Kaladp0033s0341
9. (9Z)-12-oxo-dodec-9-enoate => traumatin
   no enzyme is linked to this step in the database
   follows step 2

Genes (26): Kaladp0422s0001, Kaladp0422s0002, Kaladp0422s0004, Kaladp0043s0265, Kaladp0747s0006, Kaladp0747s0007, Kaladp0747s0009, Kaladp0906s0001, Kaladp0011s1167, Kaladp0088s0077, Kaladp0088s0078, Kaladp0025s0003, Kaladp0024s0445, Kaladp0867s0028, Kaladp0030s0062, Kaladp0033s0341, Kaladp0098s0137, Kaladp0087s0169, Kaladp0515s0016, Kaladp1048s0002, Kaladp0024s0244, Kaladp0071s0421, Kaladp0037s0508, Kaladp0045s0400, Kaladp0070s0159, Kaladp0085s0034

Pathway name: traumatin and (Z)-3-hexen-1-yl acetate biosynthesis

Identifier: PWY-5410
Synonyms: 13-lipoxygenase and 13-hydroperoxide lyase pathway; 13-LOX and 13-HPL pathway
Pathway class: Fatty Acid Derivative Biosynthesis
Evidence in the reference record: experimental
References: PMID 1221977, 11828481, 7567995, 9701595

Summary (from the reference record of this pathway):
Lipoxygenases (LOX) are ubiquitous enzymes in eukaryotes. Depending on the positional specificities, they are further classified as 9-LOX and 13-LOX, converting poly unsaturated fatty acids to 9-hydroperoxides and 13-hydroperoxides, respectively. In plants, most reported LOXs are 13-LOXs, which is important in the biosynthesis of the plant hormone jasmonic acid (jasmonic acid biosynthesis). The hydroperoxide intermediates can be converted to aldehydes and oxoacids by hydroperoxide lyases (HPL). HPLs are divided into two groups, 9-HPL and 13-HPL, depending on their substrate preferences, either being 9-hydroperoxides, or 13-hydroperoxides. 13-HPL activity has been detected in many plants. It leads to the biosynthesis of the regulatory molecule traumatin (12-oxo-trans-10-dodecenoate). In addition, the aldehydes and alcohols produced by 13-HPL give the flavors and tastes to plants, such as the cucumber odor.
